XMP biosynthesis via de novo pathway in Streptomyces griseoflavus Tu4000

Class: Purine metabolism. Proteins placed by automatic annotation (unreviewed entries).

Sub-pathway: XMP from IMP
Step 1 of 1: IMP dehydrogenase (EC 1.1.1.205). Genes: guaB (SSRG_02436, D9XVA4)
  IMP + NAD(+) + H2O = XMP + NADH + H(+) [RHEA:11708]
